A KEGG organism pathway
Organism: Ideonella dechloratans (Prokaryotes > Bacteria > Betaproteobacteria > Ideonella)
Genes are placed on KEGG's reference pathway by orthology. The organism may not use every step.

Genes
* LRM40_10045: peptidylprolyl isomerase [K03767; EC 5.2.1.8]
* LRM40_10465: peptidyl-prolyl cis-trans isomerase [K03767; EC 5.2.1.8]

Name of this pathway: Viral life cycle - HIV-1 - Ideonella dechloratans
KEGG pathway idc03250
Class: Genetic Information Processing > Information processing in viruses
